D-alanine biosynthesis in Parapedobacter luteus

Class: Amino-acid biosynthesis. Proteins placed by automatic annotation (unreviewed entries).

Sub-pathway: D-alanine from L-alanine
Step 1 of 1: alanine racemase (EC 5.1.1.1). Genes: SAMN05660226_01999 (A0A1T5CAE2)
  L-alanine = D-alanine [RHEA:20249]
